Dimethylallyl diphosphate biosynthesis in Halorubrum salinarum

Class: Isoprenoid biosynthesis. Proteins placed by automatic annotation (unreviewed entries).

Sub-pathway: dimethylallyl diphosphate from isopentenyl diphosphate
Step 1 of 1: isopentenyl-diphosphate Delta-isomerase (EC 5.3.3.2). Genes: idi (HPS36_00515, A0A7D4BUM8)
  isopentenyl diphosphate = dimethylallyl diphosphate [RHEA:23284]
